Organism: Kineococcus rhizosphaerae. Proteins placed by automatic annotation (unreviewed entries).

Sub-pathway: FMN from riboflavin (ATP route)
Step 1 of 1: riboflavin kinase (EC 2.7.1.26); FAD synthase (EC 2.7.7.2). Genes: CLV37_101769 (A0A2T0RBJ0)
  riboflavin + ATP = FMN + ADP + H(+) [RHEA:14357]
  FMN + ATP + H(+) = FAD + diphosphate [RHEA:17237]

Pathway: FMN biosynthesis (cofactor biosynthesis) in Kineococcus rhizosphaerae.
